Predicted complex ACBD4-CNGA3
Organism: Homo sapiens
Complex Portal accession: CPX-16440

Components:
1. CNGA3 (Cyclic nucleotide-gated channel alpha-3, UniProt Q16281)
2. ACBD4 (Acyl-CoA-binding domain-containing protein 4, UniProt Q8NC06)

hu.MAP: huMAP3_02416.1
Evidence: machine learning method evidence used in automatic assertion (ECO:0008004)